MapMan bin: Protein biosynthesis > organelle machinery > mitochondrial ribosome > mitochondrial ribosome-associated proteins > regulatory protein (PPR336)
Species: Erigeron canadensis
Database: MapMan bin assignment (PLAZA 5.0)
Identifier: 17.7.1.3.2
Parent bin: Protein biosynthesis > organelle machinery > mitochondrial ribosome > mitochondrial ribosome-associated proteins

Genes assigned to this bin (2):
- ECA234G1847
- ECA236G3834
